Organism: Magnolia biondii
Source: MapMan bin assignment (PLAZA 5.0)

Genes assigned to this bin (3):
- MBI07_g35982_MAGBIO
- MBI07_g48060_MAGBIO
- MBI11_g34558_MAGBIO

MapMan bin: Carbohydrate metabolism > oxidative pentose phosphate pathway > non-oxidative phase > transaldolase
Identifier: 3.9.2.4
Parent bin: Carbohydrate metabolism > oxidative pentose phosphate pathway > non-oxidative phase
